Organism: Alcaligenes faecalis ZD02, genome GCF_000967305.2 (Betaproteobacteria); 8 of 12 orthologous groups of one pathway present.

- RlmE, 23S rRNA U2552 (ribose-2'-O)-methylase RlmE/FtsJ (COG0293; EC 2.1.1.166): UZ73_RS06185 (WP_042483780.1, 212 aa)
  uridine(2552) in 23S rRNA + S-adenosyl-L-methionine = 2'-O-methyluridine(2552) in 23S rRNA + S-adenosyl-L-homocysteine + H(+)
- RlmF, 23S rRNA A1618 N6-methylase RlmF (COG3129; EC 2.1.1.181): UZ73_RS16715 (WP_045931598.1, 331 aa)
  adenosine(1618) in 23S rRNA + S-adenosyl-L-methionine = N(6)-methyladenosine(1618) in 23S rRNA + S-adenosyl-L-homocysteine + H(+)
- RlmH, 23S rRNA pseudoU1915 N3-methylase RlmH (COG1576; EC 2.1.1.177): UZ73_RS02950 (WP_045930195.1, 156 aa)
  pseudouridine(1915) in 23S rRNA + S-adenosyl-L-methionine = N(3)-methylpseudouridine(1915) in 23S rRNA + S-adenosyl-L-homocysteine + H(+)
- RlmJ, 23S rRNA A2030 N6-methylase RlmJ (COG2961; EC 2.1.1.266): UZ73_RS00750 (WP_009457117.1, 284 aa)
  adenosine(2030) in 23S rRNA + S-adenosyl-L-methionine = N(6)-methyladenosine(2030) in 23S rRNA + S-adenosyl-L-homocysteine + H(+)
- RlmL, 23S rRNA G2445 N2-methylase RlmL (COG0116; EC 2.1.1.173): UZ73_RS19855 (WP_223254060.1, 979 aa)
  guanosine(2445) in 23S rRNA + S-adenosyl-L-methionine = N(2)-methylguanosine(2445) in 23S rRNA + S-adenosyl-L-homocysteine + H(+)
- RlmN, 23S rRNA A2503 and tRNA A37 adenine C2-methylase RlmN (COG0820; EC 2.1.1.192): UZ73_RS01940 (WP_045930089.1, 382 aa)
  (1) adenosine(2503) in 23S rRNA + 2 reduced [2Fe-2S]-[ferredoxin] + 2 S-adenosyl-L-methionine = 2-methyladenosine(2503) in 23S rRNA + 5'-deoxyadenosine + L-methionine + 2 oxidized [2Fe-2S]-[ferredoxin] + S-adenosyl-L-homocysteine. (2) adenosine(37) in tRNA + 2 reduced [2Fe-2S]-[ferredoxin] + 2 S-adenosyl-L-methionine = 2-methyladenosine(37) in tRNA + 5'-deoxyadenosine + L-methionine + 2 oxidized [2Fe-2S]-[ferredoxin] + S-adenosyl-L-homocysteine
- RlhA, 23S rRNA C2501 and tRNA U34 5'-hydroxylation protein RlhA/YrrN/YrrO (COG0826): UZ73_RS09310 (WP_042488687.1, 300 aa), UZ73_RS09315 (WP_045931143.1, 331 aa)
- RluA, 23S rRNA- or tRNA-specific pseudouridine synthase RluA (COG0564; EC 5.4.99.28;EC 5.4.99.29): UZ73_RS03385 (WP_045930399.1, 300 aa), UZ73_RS05285 (WP_052362931.1, 321 aa), UZ73_RS09620 (WP_045930573.1, 308 aa)
  uridine(32) in tRNA = pseudouridine(32) in tRNA; uridine(746) in 23S rRNA = pseudouridine(746) in 23S rRNA
Not found in this genome: RlmK (COG1092), RlmM (COG2933), MrnC (COG1939), YhaM (COG3481)

Pathway or system: 23S rRNA modification.
